HSPB2
Organism: Homo sapiens

Predicted complexes listed under this subunit:
- TNFAIP1, HSPB2, DCUN1D2, MTURN, KCTD13, BTBD9, KCTD10, ADAP2, USP25 [hu.MAP3]